One subsystem of Oceanobacillus_SEED_model (itsamit/GCM), a genome-scale metabolic model of Oceanobacillus sp. 143: 4 reactions and 2 genes.
The model file names no subsystems; reactions are grouped by the subsystem or pathway that their identifiers have in BiGG, VMH, KEGG or MetaCyc, so a group may be only a fragment of its pathway.

- H2O + NAD + Geranial <=> NADH + 2 H+ + Geranic acid in the cytosol_0. rxn07875 (EC 1.2.1.-, 1.2.1.86), encoded by fig|6666666.1000604.peg.3021.
- H2O + NAD + (R)-(+)-Citronellal <=> NADH + 2 H+ + Citronellate in the cytosol_0. rxn07876 (EC 1.2.1.-), encoded by fig|6666666.1000604.peg.3021.
- H2O + NAD + (S)-(-)-Citronellal <=> NADH + 2 H+ + Citronellate in the cytosol_0. rxn07885 (EC 1.2.1.-), encoded by fig|6666666.1000604.peg.3021.
- NAD + 3-Hydroxy-5-methylhex-4-enoyl-CoA <=> NADH + H+ + 5-Methyl-3-oxo-4-hexenoyl-CoA in the cytosol_0. 3-hydroxy-5-methylhex-4-enoyl-CoA:NAD+ oxidoreductase (EC 1.1.1.35), encoded by fig|6666666.1000604.peg.5186.

Subsystem: Geraniol degradation